Purine and Pyrimidine Biosynthesis in Entomoplasma lucivorax ATCC 49196
Subsystem of EMBL GEMs Entomoplasma lucivorax ATCC 49196, a genome-scale metabolic model of Entomoplasma lucivorax ATCC 49196. It holds 18 reactions and 11 genes.
The model file names no subsystems; reactions are grouped by the subsystem or pathway that their identifiers have in BiGG, VMH, KEGG or MetaCyc, so a group may be only a fragment of its pathway.

1. Aminoimidazole riboside kinase
   ATP + Aminoimidazole-riboside => ADP + 5-amino-1-(5-phospho-D-ribosyl)imidazole + H+  (cytosol)

2. Aspartate carbamoyltransferase, EC 2.1.3.2
   L-Aspartate + Carbamoyl phosphate => N-Carbamoyl-L-aspartate + H+ + Phosphate  (cytosol)
   Genes: WP_028126867.1

3. Dihydroorotase, EC 3.5.2.3
   (S)-Dihydroorotate + H2O <=> N-Carbamoyl-L-aspartate + H+  (cytosol)
   Genes: WP_028126866.1

4. CTP synthase (glutamine), EC 6.3.4.2
   ATP + L-Glutamine + H2O + UTP => ADP + CTP + L-Glutamate + 2 H+ + Phosphate  (cytosol)
   Genes: WP_028126839.1

5. Dihydoorotic acid dehydrogenase (quinone8)
   (S)-Dihydroorotate + Ubiquinone-8 => Orotate + Ubiquinol-8  (cytosol)

6. Orotate phosphoribosyltransferase, EC 2.4.2.10
   Orotidine 5'-phosphate + Diphosphate <=> Orotate + 5-Phospho-alpha-D-ribose 1-diphosphate  (cytosol)
   Genes: WP_028126863.1

7. Orotidine-5'-phosphate decarboxylase, EC 4.1.1.23
   H+ + Orotidine 5'-phosphate => CO2 + UMP  (cytosol)
   Genes: WP_028126864.1

8. Phosphoribosylaminoimidazolesuccinocarboxamide synthase, EC 6.3.2.6
   5-amino-1-(5-phospho-D-ribosyl)imidazole-4-carboxylate + L-Aspartate + ATP => (S)-2-[5-Amino-1-(5-phospho-D-ribosyl)imidazole-4-carboxamido]succinate + ADP + H+ + Phosphate  (cytosol)

9. Adenylosuccinate lyase, EC 4.3.2.2
   (S)-2-[5-Amino-1-(5-phospho-D-ribosyl)imidazole-4-carboxamido]succinate <=> 5-Amino-1-(5-Phospho-D-ribosyl)imidazole-4-carboxamide + Fumarate  (cytosol)
   Genes: WP_028126922.1

10. Phosphoribosylaminoimidazolecarboxamide formyltransferase, EC 2.1.2.3
   10-Formyltetrahydrofolate + 5-Amino-1-(5-Phospho-D-ribosyl)imidazole-4-carboxamide <=> 5-Formamido-1-(5-phospho-D-ribosyl)imidazole-4-carboxamide + 5,6,7,8-Tetrahydrofolate  (cytosol)

11. IMP cyclohydrolase, EC 3.5.4.10
   H2O + IMP <=> 5-Formamido-1-(5-phospho-D-ribosyl)imidazole-4-carboxamide  (cytosol)

12. Adenylsuccinate lyase, EC 4.3.2.2
   N6-(1,2-Dicarboxyethyl)-AMP <=> AMP + Fumarate  (cytosol)
   Genes: WP_028126922.1

13. Adenylosuccinate synthase, EC 6.3.4.4
   L-Aspartate + GTP + IMP => N6-(1,2-Dicarboxyethyl)-AMP + GDP + 2 H+ + Phosphate  (cytosol)
   Genes: WP_028126921.1

14. Guanylate kinase  GMPdATP, EC 2.7.4.8
   DATP + GMP <=> DADP + GDP  (cytosol)
   Genes: WP_028126578.1

15. GMP reductase, EC 1.7.1.7
   GMP + 2 H+ + NADPH => IMP + NADP+ + Ammonium  (cytosol)
   Genes: WP_028126668.1

16. IMP dehydrogenase, EC 1.1.1.205
   H2O + IMP + NAD+ => H+ + NADH + Xanthosine 5'-phosphate  (cytosol)
   Genes: WP_028126477.1

17. GMP synthase, EC 6.3.5.2
   ATP + Ammonium + Xanthosine 5'-phosphate => AMP + GMP + 2 H+ + Diphosphate  (cytosol)
   Genes: WP_028126476.1

18. GMP synthase, EC 6.3.5.2
   ATP + L-Glutamine + H2O + Xanthosine 5'-phosphate => AMP + L-Glutamate + GMP + 2 H+ + Diphosphate  (cytosol)
   Genes: WP_028126476.1